A KEGG organism pathway
Organism: Longispora agrisoli K20-0274
Genes are placed on KEGG's reference pathway by orthology. The organism may not use every step.
Only part of this genome's gene assignments is listed here.

Reactions
(R)-Methylmalonyl-CoA <=> Succinyl-CoA (R00833, EC 5.4.99.2). Catalysed by methylmalonyl-CoA mutase: scpA (R8Z50_16845).
Glycine => Ammonia. Glycine + Tetrahydrofolate + NAD+ <=> 5,10-Methylenetetrahydrofolate + Ammonia + CO2 + NADH + H+ (R01221, EC 1.4.1.27). Catalysed by dihydrolipoyl dehydrogenase: lpdA (R8Z50_24740), lpdA (R8Z50_29470); glycine cleavage system T protein (aminomethyltransferase): gcvT (R8Z50_06155), gcvT (R8Z50_29455).
Acetate => Acetyl-CoA. ATP + Acetate + CoA <=> AMP + Diphosphate + Acetyl-CoA (R00235, EC 6.2.1.1). Catalysed by acetyl-CoA synthetase: acs (R8Z50_11320), acs (R8Z50_34725).
N-Formylderivatives => Formate. 10-Formyltetrahydrofolate + H2O <=> Formate + Tetrahydrofolate (R00944, EC 3.5.1.10). Catalysed by formyltetrahydrofolate deformylase: purU (R8Z50_29145).

This pathway is Glyoxylate and dicarboxylate metabolism - Longispora agrisoli K20-0274.
KEGG pathway lon00630
Class: Metabolism > Carbohydrate metabolism
